A KEGG organism pathway
Organism: Vibrio cholerae O1 O395 (Prokaryotes > Bacteria > other Gammaproteobacteria > Vibrio)
Derived from the reference map by orthology, which does not show that the pathway is active here.

[Reaction sequence 1]
1. L-Tyrosine <=> 3-(4-Hydroxyphenyl)pyruvate. L-Tyrosine + 2-Oxoglutarate <=> 3-(4-Hydroxyphenyl)pyruvate + L-Glutamate (R00734, EC 2.6.1.1, 2.6.1.57, 2.6.1.9). Catalysed by aspartate aminotransferase: VC0395_0447; histidinol-phosphate aminotransferase: hisC (VC0395_A0704); aromatic-amino-acid transaminase: aspC (VC0395_A0911).
2. 3-(4-Hydroxyphenyl)pyruvate => Homogentisate. 3-(4-Hydroxyphenyl)pyruvate + Oxygen <=> Homogentisate + CO2 (R02521, EC 1.13.11.27). Catalysed by 4-hydroxyphenylpyruvate dioxygenase: hppD (VC0395_A0960).
3. Homogentisate => 4-Maleylacetoacetate. Homogentisate + Oxygen <=> 4-Maleylacetoacetate (R02519, EC 1.13.11.5). Catalysed by homogentisate 1,2-dioxygenase: VC0395_A0961.
4. 4-Maleylacetoacetate <=> 4-Fumarylacetoacetate (R03181, EC 5.2.1.2). Catalysed by maleylacetoacetate isomerase: maiA (VC0395_A0964).
5. 4-Fumarylacetoacetate => Acetoacetate + Fumarate. Acetoacetate + Fumarate <=> 4-Fumarylacetoacetate + H2O (R01364, EC 3.7.1.2). Catalysed by fumarylacetoacetate (FAA) hydrolase: VC0395_A0962.

[Further reactions]
- 5-Carboxymethyl-2-hydroxymuconate <=> 5-Carboxy-2-oxohept-3-enedioate (R04379, EC 5.3.3.10). Catalysed by 5-carboxymethyl-2-hydroxymuconate isomerase: VC0395_A2242.
- Succinate semialdehyde => Succinate. Succinate semialdehyde + NAD+ + H2O <=> Succinate + NADH + H+ (R00713, EC 1.2.1.16). Catalysed by succinate-semialdehyde dehydrogenase / glutarate-semialdehyde dehydrogenase: gabD (VC0395_A1344).
- Succinate semialdehyde => Succinate. Succinate semialdehyde + NADP+ + H2O <=> Succinate + NADPH + H+ (R00714, EC 1.2.1.16, 1.2.1.79). Catalysed by succinate-semialdehyde dehydrogenase / glutarate-semialdehyde dehydrogenase: gabD.
- 3,4-Dihydroxyphenylethyleneglycol <=> 3,4-Dihydroxymandelaldehyde. 3,4-Dihydroxyphenylethyleneglycol + NAD+ <=> 3,4-Dihydroxymandelaldehyde + NADH + H+ (R04880, EC 1.1.1.1). Catalysed by acetaldehyde dehydrogenase / alcohol dehydrogenase: adhE (VC0395_A1619).

The pathway described above: Tyrosine metabolism - Vibrio cholerae O1 O395
KEGG pathway vco00350
Class: Metabolism > Amino acid metabolism

[Modules complete in this genome]
- Tyrosine degradation, tyrosine => homogentisate (M00044)
